Butanoate metabolism - Acinetobacter larvae
KEGG pathway ala00650
Organism: Acinetobacter larvae (Prokaryotes > Bacteria > other Gammaproteobacteria > Acinetobacter)
Derived from the reference map by orthology, which does not show that the pathway is active here.
Class: Metabolism > Carbohydrate metabolism

## GABA (gamma-Aminobutyrate) shunt (module M00027, partly present)
1. L-Glutamate => 4-Aminobutanoate. Reaction R00261. No gene is listed for this step.
2. 4-Aminobutanoate <=> Succinate semialdehyde. 4-Aminobutanoate + 2-Oxoglutarate <=> Succinate semialdehyde + L-Glutamate (R01648, EC 2.6.1.19). Catalysed by 4-aminobutyrate aminotransferase: BFG52_12675; 4-aminobutyrate aminotransferase / (S)-3-amino-2-methylpropionate transaminase / 5-aminovalerate transaminase: BFG52_03675.
3. Succinate semialdehyde => Succinate. Succinate semialdehyde + NAD+ + H2O <=> Succinate + NADH + H+ (R00713, EC 1.2.1.16). Catalysed by succinate-semialdehyde dehydrogenase / glutarate-semialdehyde dehydrogenase: gabD (BFG52_04930), gabD (BFG52_12670). Alternatively: Succinate semialdehyde + NADP+ + H2O <=> Succinate + NADPH + H+ (R00714, EC 1.2.1.16, 1.2.1.79). Catalysed by succinate-semialdehyde dehydrogenase / glutarate-semialdehyde dehydrogenase: gabD.

## Further reactions
- Acetyl-CoA <=> Acetoacetyl-CoA. 2 Acetyl-CoA <=> CoA + Acetoacetyl-CoA (R00238, EC 2.3.1.9). Catalysed by acetyl-CoA C-acetyltransferase: BFG52_03410, BFG52_05255, BFG52_06315.
- (S)-3-Hydroxy-3-methylglutaryl-CoA => Acetoacetate + Acetyl-CoA. (S)-3-Hydroxy-3-methylglutaryl-CoA <=> Acetyl-CoA + Acetoacetate (R01360, EC 4.1.3.4). Catalysed by hydroxymethylglutaryl-CoA lyase: BFG52_16260.
- Acetoacetate <=> Acetoacetyl-CoA. Succinyl-CoA + Acetoacetate <=> Succinate + Acetoacetyl-CoA (R00410, EC 2.8.3.5). Catalysed by 3-oxoacid CoA-transferase subunit A: BFG52_05245; 3-oxoacid CoA-transferase subunit B: BFG52_05250.
- Succinate <=> Fumarate. Quinone + Succinate <=> Hydroquinone + Fumarate (R02164, EC 1.3.5.1). Catalysed by succinate dehydrogenase flavoprotein subunit: BFG52_05115; succinate dehydrogenase iron-sulfur subunit: BFG52_05120; succinate dehydrogenase cytochrome b subunit: BFG52_05105; succinate dehydrogenase membrane anchor subunit: BFG52_05110.
- Pyruvate => (S)-2-Acetolactate. (S)-2-Acetolactate + CO2 <=> 2 Pyruvate (R00226, EC 2.2.1.6). Catalysed by acetolactate synthase I/II/III large subunit: BFG52_11165, BFG52_13200; acetolactate synthase I/III small subunit: BFG52_13195.
- (R)-Acetoin <=> (R,R)-Butane-2,3-diol. (R,R)-Butane-2,3-diol + NAD+ <=> (R)-Acetoin + NADH + H+ (R02946, EC 1.1.1.4). Catalysed by (R,R)-butanediol dehydrogenase / meso-butanediol dehydrogenase / diacetyl reductase: BFG52_06535; meso-butanediol dehydrogenase / (S,S)-butanediol dehydrogenase / diacetyl reductase: BFG52_00690.
- Diacetyl => (R)-Acetoin. (R)-Acetoin + NAD+ <=> Diacetyl + NADH + H+ (R02855, EC 1.1.1.303). Catalysed by (R,R)-butanediol dehydrogenase / meso-butanediol dehydrogenase / diacetyl reductase: BFG52_06535; meso-butanediol dehydrogenase / (S,S)-butanediol dehydrogenase / diacetyl reductase: BFG52_00690.
- Diacetyl => (S)-Acetoin. Diacetyl + NADH + H+ <=> (S)-Acetoin + NAD+ (R09078, EC 1.1.1.304). Catalysed by meso-butanediol dehydrogenase / (S,S)-butanediol dehydrogenase / diacetyl reductase: BFG52_00690.
- (S)-Acetoin <=> (S,S)-Butane-2,3-diol. (S,S)-Butane-2,3-diol + NAD+ <=> (S)-Acetoin + NADH + H+ (R03707, EC 1.1.1.76). Catalysed by meso-butanediol dehydrogenase / (S,S)-butanediol dehydrogenase / diacetyl reductase: BFG52_00690.
- Butanoyl-CoA => Crotonoyl-CoA. Butanoyl-CoA + FAD <=> FADH2 + Crotonoyl-CoA (R01175, EC 1.3.8.1). Catalysed by butyryl-CoA dehydrogenase: BFG52_06515.
- Crotonoyl-CoA <=> (S)-3-Hydroxybutanoyl-CoA. (S)-3-Hydroxybutanoyl-CoA <=> Crotonoyl-CoA + H2O (R03026, EC 4.2.1.17). Catalysed by enoyl-CoA hydratase: BFG52_06520; 3-hydroxyacyl-CoA dehydrogenase / enoyl-CoA hydratase / 3-hydroxybutyryl-CoA epimerase / enoyl-CoA isomerase: BFG52_14970.
- (S)-3-Hydroxybutanoyl-CoA <=> Acetoacetyl-CoA. (S)-3-Hydroxybutanoyl-CoA + NAD+ <=> Acetoacetyl-CoA + NADH + H+ (R01975, EC 1.1.1.35). Catalysed by 3-hydroxyacyl-CoA dehydrogenase / enoyl-CoA hydratase / 3-hydroxybutyryl-CoA epimerase / enoyl-CoA isomerase: BFG52_14970.
- (S)-3-Hydroxybutanoyl-CoA <=> (R)-3-Hydroxybutanoyl-CoA (R03276, EC 5.1.2.3). Catalysed by 3-hydroxyacyl-CoA dehydrogenase / enoyl-CoA hydratase / 3-hydroxybutyryl-CoA epimerase / enoyl-CoA isomerase: BFG52_14970.
- Succinyl-CoA <=> Succinate. Succinyl-CoA + Acetate <=> Acetyl-CoA + Succinate (R10343, EC 2.8.3.18). Catalysed by succinyl-CoA:acetate CoA-transferase: BFG52_01390.
- meso-2,3-Butanediol <=> (S)-Acetoin. meso-2,3-Butanediol + NAD+ <=> (S)-Acetoin + NADH + H+ (R10504, EC 1.1.1.-). Catalysed by (R,R)-butanediol dehydrogenase / meso-butanediol dehydrogenase / diacetyl reductase: BFG52_06535.
- meso-2,3-Butanediol <=> (R)-Acetoin. meso-2,3-Butanediol + NAD+ <=> (R)-Acetoin + NADH + H+ (R10505, EC 1.1.1.-). Catalysed by meso-butanediol dehydrogenase / (S,S)-butanediol dehydrogenase / diacetyl reductase: BFG52_00690.
